Organism: Mus musculus
Source: Rat Genome Database disease ontology annotations
Evidence codes: ISO sequence orthology

Genes annotated directly (2):
- Mmp2 (matrix metallopeptidase 2): ISO from OMIM; ISO from CTD PMID:17400654; ISO from ClinVar PMID:17576681
- Lpcat2 (lysophosphatidylcholine acyltransferase 2): ISO from ClinVar

Further genes annotated to more specific terms (1):
- Mafb (MAF bZIP transcription factor B)

Disease: Osteolysis Hereditary Multicentric
Identifier: DOID:9006569
Synonyms: Al-Aqeel Sewairi syndrome; MMP2-RELATED CONDITION; MMP2-RELATED DISORDERS; MONA; Multicentric Osteolysis, Nodulosis, and Arthropathy; MULTICENTRIC OSTEOLYSIS-NODULOSIS-ARTHROPATHY (MONA) SPECTRUM DISORDERS
Parent terms: is a Osteolysis
Child terms with annotated genes: multicentric carpotarsal osteolysis syndrome (1)
